Type II secretion/Type IV pili in Rhizobacter gummiphilus NS21

Genome GCF_002116905.1 (Betaproteobacteria); 23 of 27 orthologous groups present.

- FimT, Type IV pilus assembly protein FimT or FimU (COG4970): A4W93_RS05875 (WP_169726508.1, 179 aa), A4W93_RS19860 (WP_085754247.1, 178 aa)
- GspC, Type II secretion system/type IV pili GspC/PulC/PilP protein, contains PDZ domain (COG3031): A4W93_RS28895 (WP_157131799.1, 250 aa)
- GspD, Type II/type III secretion systems/type IV pilus secretin GspD/PulD/PilQ/YscC/InvG/EscC/HrcC,GspD/ SctC family (COG1450): A4W93_RS05670 (WP_085749688.1, 753 aa), A4W93_RS13235 (WP_085751048.1, 633 aa), A4W93_RS14075 (WP_157131654.1, 586 aa), A4W93_RS27535 (WP_085753653.1, 580 aa), A4W93_RS28740 (WP_085753866.1, 624 aa)
- GspE, Type II secretion system/type IV pilus assembly ATPase GspE/PulE/PilB (COG2804): A4W93_RS05665 (WP_085749687.1, 473 aa), A4W93_RS08950 (WP_085750288.1, 564 aa), A4W93_RS14090 (WP_085751201.1, 582 aa), A4W93_RS19450 (WP_085752181.1, 599 aa), A4W93_RS19960 (WP_099960081.1, 642 aa), A4W93_RS24650 (WP_085753130.1, 574 aa), A4W93_RS27515 (WP_085753649.1, 526 aa)
- GspF, Type II secretion system/type IV pilus membrane platform protein GspF/PulF/PilC (COG1459): A4W93_RS05660 (WP_085749686.1, 406 aa), A4W93_RS08945 (WP_085750287.1, 413 aa), A4W93_RS24655 (WP_085753131.1, 405 aa), A4W93_RS27510 (WP_085753648.1, 393 aa)
- GspL, Type II secretion system/type IV pilus alignment protein GspL/PulL/PilM (COG4972): A4W93_RS05785 (WP_237357704.1, 345 aa)
- GspM, Type II secretion system/type IV pilus alignment protein GspM/PulM/PilN (COG3166): A4W93_RS05790 (WP_085749710.1, 211 aa)
- GspN, Type II secretion system protein GspN/PulN (COG6001): A4W93_RS05675 (WP_085749689.1, 300 aa)
- GspO, Type II secretion system/type IV prepilin peptidase GspO/PulO/PilD (COG1989): A4W93_RS24660 (WP_269466971.1, 269 aa)
- GspO, Type II secretion system/type IV prepilin peptidase GspO/PulO/PilD (COG2165): A4W93_RS05700 (WP_085749694.1, 121 aa), A4W93_RS05705 (WP_237357702.1, 149 aa), A4W93_RS05710 (WP_085754049.1, 149 aa), A4W93_RS08940 (WP_085754096.1, 149 aa), A4W93_RS08975 (WP_085750292.1, 163 aa), A4W93_RS08980 (WP_099960044.1, 125 aa), A4W93_RS27505 (WP_237357634.1, 138 aa), A4W93_RS27540 (WP_085753654.1, 124 aa)
- ComE, Type II secretion system/DNA uptake membrane channel ComE/HofQ (COG4796): A4W93_RS05805 (WP_237357705.1, 715 aa), A4W93_RS08970 (WP_157131619.1, 803 aa)
- PulJ, Type II secretion system protein PulJ/XcpW (COG4795): A4W93_RS05695 (WP_085749693.1, 216 aa), A4W93_RS19870 (WP_085752256.1, 230 aa)
- PilO, Type II secretion system/type IV pilus alignment protein PilO (COG3167): A4W93_RS05795 (WP_085749711.1, 232 aa)
- FimV, Type IV pilus assembly protein FimV (COG3170): A4W93_RS11710 (WP_237357763.1, 895 aa)
- PilA, Type IV pilus major pilin PilA (COG4969): A4W93_RS30680 (WP_085748873.1, 141 aa)
- PilE, Type IV pilus minor pilin/pseudopilin PilE (COG4968): A4W93_RS01200 (WP_085748872.1, 140 aa), A4W93_RS05850 (WP_179951341.1, 136 aa), A4W93_RS19865 (WP_085754248.1, 147 aa), A4W93_RS25220 (WP_237357622.1, 171 aa)
- PilF, Type IV pilus assembly pilotin PilF, contains TPR repeats (COG3063): A4W93_RS05210 (WP_085749603.1, 380 aa), A4W93_RS05215 (WP_085749604.1, 210 aa), A4W93_RS12945 (WP_085750996.1, 282 aa), A4W93_RS13445 (WP_169726537.1, 553 aa), A4W93_RS25555 (WP_085753299.1, 272 aa)
- PilJ, PilJ domain of type IV pilus chemoreceptor PilJ (COG6004): A4W93_RS09435 (WP_157131622.1, 710 aa), A4W93_RS23000 (WP_085752829.1, 422 aa), A4W93_RS24080 (WP_085753027.1, 769 aa)
- PilT, Type IV pilus retraction ATPase PilT/PilU (COG2805): A4W93_RS14470 (WP_157782160.1, 393 aa), A4W93_RS28220 (WP_085753772.1, 347 aa)
- PilV, Type IV pilus minor pilin/pseudopilin PilV (COG4967): A4W93_RS05870 (WP_085749725.1, 166 aa), A4W93_RS19875 (WP_085752257.1, 387 aa)
- PilW, Type IV pilus minor pilin/pseudopilin PilW (COG4966): A4W93_RS05865 (WP_085749724.1, 398 aa)
- PilX, Type IV pilus assembly protein PilX (COG4726): A4W93_RS05860 (WP_157782118.1, 163 aa)
- PilY1, Type IV pilus tip-associated adhesin PilY1 (COG3419): A4W93_RS05855 (WP_085749722.1, 1335 aa)
Not found in this genome: EpsS (COG6003), GspS (COG6002), PilX2 (COG6006), PilY2 (COG6005)
